# Protein biosynthesis > organelle machinery > mitochondrial ribosome > small ribosomal subunit proteome > component mtRPS7

Organism: Ceratophyllum demersum
Source: MapMan bin assignment (PLAZA 5.0)

Genes assigned to this bin (1):
- CDE02G0514

Identifier: 17.7.1.2.6
Parent bin: Protein biosynthesis > organelle machinery > mitochondrial ribosome > small ribosomal subunit proteome
